Organism: Herbihabitans rhizosphaerae. Proteins placed by automatic annotation (unreviewed entries).

Sub-pathway: dUMP from dCTP
Step 1 of 1: dCTP deaminase (dUMP-forming) (EC 3.5.4.30). Genes: dcd (EV193_105407, A0A4Q7KNG3)
  dCTP + 2 H2O = dUMP + NH4(+) + diphosphate [RHEA:19205]

Sub-pathway: dUMP from dCTP (dUTP route)
Step 2 of 2: dUTP diphosphatase (EC 3.6.1.23). Genes: dut (EV193_109252, A0A4Q7KHS7)
  dUTP + H2O = dUMP + diphosphate + H(+) [RHEA:10248]

Pathway: dUMP biosynthesis (pyrimidine metabolism) in Herbihabitans rhizosphaerae.
